DNA damage response > base excision repair (BER) > apurinic/apyrimidinic (AP) endonuclease activities > AP-endonuclease (ARP)
Glycine max, MapMan bin assignment (PLAZA 5.0)

Identifier: 14.5.10.3
Parent bin: DNA damage response > base excision repair (BER) > apurinic/apyrimidinic (AP) endonuclease activities

Genes assigned to this bin (1):
- LOC100776653 (DNA-(apurinic or apyrimidinic site) endonuclease, chloroplastic)
